Organism: Rattus norvegicus (translated from human by orthology)
Evidence: text mining, prediction, high-throughput screens or automatic expansion of pathway diagrams; not curated as such by hand

Text-mined or predicted regulation:
Transcription factors without a cited paper, each regulates transcription of [this gene product]: A0A0G2JXN7, Batf, Bcl11a, Chd2, Ebf1, Ep300, Mef2a, Pax5, Rad21, Rxra, Smc3, Sp1, Tbp, Tcf12, Usf2, Yy1, Zeb1 [ENCODE-distal]; A0A8I5ZMQ8 [ENCODE-distal, PAZAR, DoRothEA confidence D]; F7EYG9 [ENCODE-proximal, ReMap, DoRothEA confidence D]; Mitf [PAZAR, DoRothEA confidence D]

Target: B2RYR1
Identifier: B2RYR1